DTTP biosynthesis in Bacillus manliponensis

Class: Pyrimidine metabolism. Proteins placed by automatic annotation (unreviewed entries).

Member: thymidylate synthase (EC 2.1.1.45). Genes: thyA (BAMA_05935, A0A073JVK3)
  dUMP + (6R)-5,10-methylene-5,6,7,8-tetrahydrofolate = 7,8-dihydrofolate + dTMP [RHEA:12104]
